Pathway: Sesquiterpenoid and triterpenoid biosynthesis - Halobacillus shinanisalinarum
KEGG pathway hshi00909
Organism: Halobacillus shinanisalinarum (Prokaryotes > Bacteria > Bacilli > Halobacillus)
Derived from the reference map by orthology, which does not show that the pathway is active here.
Class: Metabolism > Metabolism of terpenoids and polyketides

Reactions
  trans,trans-Farnesyl diphosphate => Presqualene diphosphate. 2 trans,trans-Farnesyl diphosphate <=> Diphosphate + Presqualene diphosphate (R00702, EC 2.5.1.21). Catalysed by farnesyl-diphosphate farnesyltransferase: MUO14_20080.
  Presqualene diphosphate => Squalene. Presqualene diphosphate + NADPH + H+ <=> Diphosphate + Squalene + NADP+ (R02872, EC 2.5.1.21). Catalysed by farnesyl-diphosphate farnesyltransferase: MUO14_20080.
